EMBL GEMs Bartonella ancashensis 20 00: Arginine and proline metabolism
Organism: Bartonella ancashensis 20 00
17 reactions and 15 genes.
The model file names no subsystems; reactions are grouped by the subsystem or pathway that their identifiers have in BiGG, VMH, KEGG or MetaCyc, so a group may be only a fragment of its pathway.

reaction | equation | compartment | EC | gene rule | PMID
4-aminobutyrate transaminase | 4-Aminobutanoate + 2-Oxoglutarate → L-Glutamate + Succinic semialdehyde | cytosol | 2.6.1.19 | WP_053943947.1 | -
N-acetylglutamate synthase | Acetyl-CoA + L-Glutamate → N-Acetyl-L-glutamate + CoA + H+ | cytosol | 2.3.1.1 | WP_053944538.1 | -
Acetylglutamate kinase | N-Acetyl-L-glutamate + ATP → N-Acetyl-L-glutamyl 5-phosphate + ADP | cytosol | 2.7.2.8 | WP_053943921.1 | -
N-acetyl-g-glutamyl-phosphate reductase | N-Acetyl-L-glutamate 5-semialdehyde + NADP+ + Phosphate ⇌ N-Acetyl-L-glutamyl 5-phosphate + H+ + NADPH | cytosol | 1.2.1.38 | WP_071628367.1 | -
Acetylornithine transaminase | N2-Acetyl-L-ornithine + 2-Oxoglutarate ⇌ N-Acetyl-L-glutamate 5-semialdehyde + L-Glutamate | cytosol | 2.6.1.11 | WP_053943947.1 | -
Glutamate 5-kinase | ATP + L-Glutamate → ADP + L-Glutamate 5-phosphate | cytosol | 2.7.2.11 | WP_053944574.1 | -
Glutamate-5-semialdehyde dehydrogenase | L-Glutamate 5-phosphate + H+ + NADPH → L-Glutamate 5-semialdehyde + NADP+ + Phosphate | cytosol | 1.2.1.41 | WP_053944695.1 | -
L-glutamate 5-semialdehyde dehydratase (spontaneous) | L-Glutamate 5-semialdehyde → 1-Pyrroline-5-carboxylate + H+ + H2O | cytosol | - | none (spontaneous) | -
Pyrroline-5-carboxylate reductase(nadh) | 1-Pyrroline-5-carboxylate + 2 H+ + NADH → NAD+ + L-Proline | cytosol | 1.5.99.8 | - | -
Succinate-semialdehyde dehydrogenase (NADP) | H2O + NADP+ + Succinic semialdehyde → 2 H+ + NADPH + Succinate | cytosol | 1.2.1.79 | WP_053943556.1 | -
Aminopeptidase (pro-gly) | H2O + L-Prolinylglycine → Glycine + L-Proline | cytosol | - | WP_053943968.1 or WP_053944481.1 | -
Carbamoyl-phosphate synthase (glutamine-hydrolysing) | 2 ATP + L-Glutamine + H2O + Bicarbonate → 2 ADP + Carbamoyl phosphate + L-Glutamate + 2 H+ + Phosphate | cytosol | 6.3.5.5 | WP_053944119.1 or WP_053944120.1 or (WP_053944119.1 and WP_053944120.1) | -
Ornithine carbamoyltransferase | Carbamoyl phosphate + Ornithine ⇌ L-Citrulline + H+ + Phosphate | cytosol | 2.1.3.3 | WP_053944635.1 | -
Argininosuccinate synthase | L-Aspartate + ATP + L-Citrulline → AMP + N(omega)-(L-Arginino)succinate + H+ + Diphosphate | cytosol | 6.3.4.5 | WP_053943891.1 | -
Argininosuccinate lyase | N(omega)-(L-Arginino)succinate ⇌ L-Arginine + Fumarate | cytosol | 4.3.2.1 | WP_053943842.1 | -
Ornithine Decarboxylase | H+ + Ornithine → CO2 + Putrescine | cytosol | 4.1.1.17 | WP_053943614.1 | -
Ornithine transaminase | 2-Oxoglutarate + Ornithine → L-Glutamate + L-Glutamate 5-semialdehyde | cytosol | 2.6.1.13 | WP_053943947.1 | -

Genes: WP_053943947.1, WP_053943921.1, WP_053944538.1, WP_071628367.1, WP_053943968.1, WP_053944481.1, WP_053943842.1, WP_053943891.1, WP_053944119.1, WP_053944120.1, WP_053944695.1, WP_053944574.1, WP_053944635.1, WP_053943614.1, WP_053943556.1